One subsystem of EMBL GEMs Wenzhouxiangella marina KCTC 42284, a genome-scale metabolic model of Wenzhouxiangella marina KCTC 42284: 5 reactions and 3 genes.
The model file names no subsystems; reactions are grouped by the subsystem or pathway that their identifiers have in BiGG, VMH, KEGG or MetaCyc, so a group may be only a fragment of its pathway.

1. 4 hydroxyphenylacetate 3 monooxygenase FADH2, EC 1.14.14.9
   FADH2 + O2 + 4-Hydroxyphenylacetate → FAD + H2O + 3-4-Dihydroxyphenylacetate  (cytosol)

2. 3 4 dihydroxyphenylacetate 2 3 dioxygenase, EC 1.13.11.15
   O2 + 3-4-Dihydroxyphenylacetate → H+ + 2-Hydroxy-5-carboxymethylmuconate-Semialdehyde  (cytosol)

3. 4 carboxy 2 hydroxymuconate 6 semialdehyde dehydrogenase, EC 1.2.1.60
   H2O + NAD+ + 2-Hydroxy-5-carboxymethylmuconate-Semialdehyde → 2 H+ + NADH + 5-Carboxymethyl-2-hydroxymuconate  (cytosol)
   Genes: WP_049725445.1

4. 5 carboxymethyl 2 hydroxymuconate delta isomerase, EC 5.3.3.10
   5-Carboxymethyl-2-hydroxymuconate → 5-Carboxy-2-oxohept-3-enedioate  (cytosol)
   Genes: WP_049725138.1

5. 5 carboxy 2 oxohept 3 enedioate decarboxylation
   H+ + 5-Carboxy-2-oxohept-3-enedioate → CO2 + 2-Hydroxyhepta-2-4-dienedioate  (cytosol)
   Genes: WP_049725486.1

Genes: WP_049725445.1, WP_049725138.1, WP_049725486.1

Subsystem: 4 hydroxyphenylacetate catabolism